One subsystem of Gut microbiome atlas model msp_0699, a genome-scale metabolic model of unclassified Clostridiales 4 (metagenomic species pangenome msp_0699): 18 reactions.
The model file names no subsystems; reactions are grouped by the subsystem or pathway that their identifiers have in BiGG, VMH, KEGG or MetaCyc, so a group may be only a fragment of its pathway.

1. L-Tyrosine:tRNA(Tyr) ligase (AMP-forming), EC 6.1.1.1
   ATP + H+ + L-Tyrosine + tRNA(Tyr) -> PPi + AMP + L-Tyrosyl-tRNA(Tyr)  (cytosol)

2. L-Alanine:tRNA(Ala) ligase (AMP-forming), EC 6.1.1.7
   ATP + L-Alanine + H+ + tRNA(Ala) -> PPi + AMP + L-Alanyl-tRNA  (cytosol)

3. L-Arginine:tRNA(Arg) ligase (AMP-forming), EC 6.1.1.19
   ATP + L-Arginine + H+ + tRNA(Arg) -> PPi + AMP + L-Arginyl-tRNA  (cytosol)

4. L-Asparagine:tRNA(Asn) ligase (AMP-forming), EC 6.1.1.22
   ATP + H+ + L-Asparagine + tRNA(Asn) -> PPi + AMP + Asn-tRNA(Asn)  (cytosol)

5. L-Cysteine:tRNA(Cys) ligase (AMP-forming), EC 6.1.1.16
   ATP + H+ + L-Cysteine + tRNA(Cys) -> PPi + AMP + L-Cysteinyl-tRNA(Cys)  (cytosol)

6. L-Glutamine:tRNA(Gln) ligase (AMP-forming), EC 6.1.1.18
   ATP + L-Glutamine + H+ + tRNA(Gln) -> PPi + AMP + Gln-tRNA(Gln)  (cytosol)

7. Glycine:tRNA(Gly) ligase (AMP-forming), EC 6.1.1.14
   ATP + Glycine + H+ + tRNA(Gly) -> PPi + AMP + Glycyl-tRNA(Gly)  (cytosol)

8. L-Histidine:tRNA(His) ligase (AMP-forming), EC 6.1.1.21
   ATP + H+ + L-Histidine + tRNA(His) -> PPi + AMP + L-Histidyl-tRNA(His)  (cytosol)

9. L-Isoleucine:tRNA(Ile) ligase (AMP-forming), EC 6.1.1.5
   ATP + H+ + L-Isoleucine + tRNA(Ile) -> PPi + AMP + L-Isoleucyl-tRNA(Ile)  (cytosol)

10. L-Leucine:tRNA(Leu) ligase (AMP-forming), EC 6.1.1.4
   ATP + H+ + L-Leucine + tRNA(Leu) -> PPi + AMP + L-Leucyl-tRNA  (cytosol)

11. L-Methionine:tRNAMet ligase (AMP-forming), EC 6.1.1.10
   ATP + L-Methionine + H+ + tRNA(Met) -> PPi + AMP + L-Methionyl-tRNA  (cytosol)

12. L-Phenylalanine:tRNA(Ala) ligase (AMP-forming), EC 6.1.1.20
   ATP + L-Phenylalanine + H+ + tRNA(Phe) -> PPi + AMP + L-Phenylalanyl-tRNA(Phe)  (cytosol)

13. L-Proline:tRNA(Pro) ligase (AMP-forming), EC 6.1.1.15
   ATP + H+ + L-Proline + tRNA(Pro) -> PPi + AMP + L-Prolyl-tRNA(Pro)  (cytosol)

14. L-Serine:tRNA(Ser) ligase (AMP-forming), EC 6.1.1.11
   ATP + L-Serine + tRNA(Ser) -> PPi + AMP + L-Seryl-tRNA(Ser)  (cytosol)

15. L-Threonine:tRNA(Thr) ligase (AMP-forming), EC 6.1.1.3
   ATP + L-Threonine + tRNA(Thr) -> PPi + AMP + L-Threonyl-tRNA(Thr)  (cytosol)

16. L-Tryptophan -tRNA(Trp) ligase (AMP-forming), EC 6.1.1.2
   ATP + L-Tryptophan + H+ + tRNA(Trp) -> PPi + AMP + L-Tryptophanyl-tRNA(Trp)  (cytosol)

17. L-Valine:tRNAVal ligase (AMP-forming), EC 6.1.1.9
   ATP + H+ + L-Valine + tRNA(Val) -> PPi + AMP + L-Valyl-tRNA(Val)  (cytosol)

18. L-Aspartate:tRNA(Asp) ligase (AMP-forming), EC 6.1.1.12, 6.1.1.23
   ATP + L-Aspartate + H+ + tRNA(Asp) -> PPi + AMP + L-Aspartyl-tRNA(Asp)  (cytosol)

Subsystem: Aminoacyl-tRNA biosynthesis